One subsystem of AGORA2 Comamonas aquatica NBRC 14918, a genome-scale metabolic model of Comamonas aquatica NBRC 14918, version 2.01: 16 reactions and 4 genes.

1. oxidoreductase, EC 1.14.13.-
   2-Octaprenyl-3-methyl-6-methoxy-1,4-benzoquinone + NADPH + O2 -> H2O + NADP+ + 2-Octaprenyl-3-methyl-5-hydroxy-6-methoxy-1,4-benzoquinone  (cytosol)
   Genes: CA2_RS08360
   MetaNetX MNXR60025

2. 3-demethylubiquinone-9 3-o-methyltransferase, EC 2.1.1.64
   S-Adenosyl-L-methionine + 2-Octaprenyl-3-methyl-5-hydroxy-6-methoxy-1,4-benzoquinone <-> S-Adenosyl-L-homocysteine + Ubiquinone-8  (cytosol)
   Genes: CA2_RS11555
   MetaNetX MNXR85363

3. S-adenosylmethione:2-demthylmenaquinone methyltransferase (menaquinone 7), reversed, EC 2.1.1.163
   S-Adenosyl-L-homocysteine + H+ + Menaquinone 7 -> 2-Demethylmenaquinone 7 + S-Adenosyl-L-methionine  (cytosol)
   MetaNetX MNXR81103

4. 1,4-dihydroxy-2-naphthoate polyprenyltransferase, EC 2.5.1.74
   2-Demethylmenaquinone 7 + CO2 + NADH + Diphosphate -> 1,4-Dihydroxy-2-naphthoate + all-trans-Heptaprenyl diphosphate + NAD+  (cytosol)
   MetaNetX MNXR79883

5. 1,4-dihydroxy-2-naphthoate octaprenyltransferase, EC 2.5.1.74
   1,4-Dihydroxy-2-naphthoate + H+ + all-trans-Octaprenyl diphosphate -> 2-Demethylmenaquinol 8 + CO2 + Diphosphate  (cytosol)
   MetaNetX MNXR55224

6. S-adenosylmethione:2-demthylmenaquinole methyltransferase (menaquinone 8), EC 2.1.1.163
   2-Demethylmenaquinol 8 + S-Adenosyl-L-methionine -> S-Adenosyl-L-homocysteine + H+ + Menaquinol 8  (cytosol)
   MetaNetX MNXR710

7. 3-Dimethylubiquinonol 3-methyltransferase, EC 2.1.1.64
   2-Octaprenyl-3-methyl-5-hydroxy-6-methoxy-1,4-benzoquinol + S-Adenosyl-L-methionine -> S-Adenosyl-L-homocysteine + H+ + Ubiquinol-8  (cytosol)
   MetaNetX MNXR1632

8. 2-octaprenyl-6-hydroxyphenol methylase, EC 2.1.1.222, 2.1.1.64
   2-Octaprenyl-6-hydroxyphenol + S-Adenosyl-L-methionine -> 2-Octaprenyl-6-methoxyphenol + S-Adenosyl-L-homocysteine + H+  (cytosol)
   Genes: CA2_RS11555
   MetaNetX MNXR3953

9. 2-octaprenyl-6-methoxyphenol hydroxylase (anaerobic), EC 1.14.13.-
   2-Octaprenyl-6-methoxyphenol + 2 ATP + 3 H2O + NAD+ -> 2-Octaprenyl-6-methoxy-1,4-benzoquinol + 2 ADP + 3 H+ + NADH + 2 phosphate  (cytosol)

10. 2-Octaprenyl-6-methoxy-benzoquinol methylase, EC 2.1.1.201
   2-Octaprenyl-6-methoxy-1,4-benzoquinol + S-Adenosyl-L-methionine -> 2-Octaprenyl-3-methyl-6-methoxy- 1,4-benzoquinol + S-Adenosyl-L-homocysteine + H+  (cytosol)
   MetaNetX MNXR69584

11. 2-Octaprenyl-3-methyl-6-methoxy-1,4-benzoquinol hydroxylase (anaerobic), EC 1.14.13.-
   2-Octaprenyl-3-methyl-6-methoxy- 1,4-benzoquinol + 2 ATP + 3 H2O + NAD+ -> 2-Octaprenyl-3-methyl-5-hydroxy-6-methoxy-1,4-benzoquinol + 2 ADP + 3 H+ + NADH + 2 phosphate  (cytosol)
   MetaNetX MNXR69587

12. Chorismate pyruvate lyase, EC 4.1.3.40
   chorismate -> 4-hydroxybenzoate + Pyruvate  (cytosol)
   MetaNetX MNXR1161

13. Hydroxybenzoate octaprenyltransferase, EC 2.5.1.39
   4-hydroxybenzoate + all-trans-Octaprenyl diphosphate -> 3-Octaprenyl-4-hydroxybenzoate + Diphosphate  (cytosol)
   Genes: CA2_RS12235
   MetaNetX MNXR55621

14. Octaprenyl-hydroxybenzoate decarboxylase, EC 4.1.1.-
   3-Octaprenyl-4-hydroxybenzoate + H+ -> 2-Octaprenylphenol + CO2  (cytosol)
   MetaNetX MNXR3978

15. R04987, EC 1.14.13.-
   2-Octaprenylphenol + H+ + NADPH + O2 -> 2-Octaprenyl-6-hydroxyphenol + H2O + NADP+  (cytosol)
   Genes: CA2_RS11285
   MetaNetX MNXR15867

16. 2-Octaprenylphenol hydroxylase (anaerobic)
   2-Octaprenylphenol + 2 ATP + 3 H2O + NAD+ -> 2-Octaprenyl-6-hydroxyphenol + 2 ADP + 3 H+ + NADH + 2 phosphate  (cytosol)
   MetaNetX MNXR3981

Subsystem: Ubiquinone and other terpenoid-quinone biosynthesis